Chromatin organisation > nucleosome remodeling > other chromatin remodeling activities
Lonicera japonica, MapMan bin assignment (PLAZA 5.0)

Identifier: 12.4.8
Parent bin: Chromatin organisation > nucleosome remodeling
Child terms with annotated genes: Chromatin organisation > nucleosome remodeling > other chromatin remodeling activities > Rad54-like group (1); Chromatin organisation > nucleosome remodeling > other chromatin remodeling activities > SSO1653-like group (5); Chromatin organisation > nucleosome remodeling > other chromatin remodeling activities > Rad5/16-like group (6); Chromatin organisation > nucleosome remodeling > other chromatin remodeling activities > SMARCAL1-like group (3)

Chromatin organisation > nucleosome remodeling > other chromatin remodeling activities > Rad54-like group (1):
- Lj2C45G10

Chromatin organisation > nucleosome remodeling > other chromatin remodeling activities > SSO1653-like group (5):
- Lj1C69T5
- Lj7C413G9
- Lj8A109T81
- Lj8C53G7
- Lj9A655T39

Chromatin organisation > nucleosome remodeling > other chromatin remodeling activities > Rad5/16-like group (6):
- Lj6A706T56
- Lj3C845T16
- Lj6C660T6
- Lj1A767T23
- Lj1A1086T48
- Lj2A283T67

Chromatin organisation > nucleosome remodeling > other chromatin remodeling activities > SMARCAL1-like group (3):
Lj3C842G5, Lj9A469T59, Lj9C469T4
